Lysine degradation - Mycoplasma crocodyli
KEGG pathway mcd00310
Organism: Mycoplasma crocodyli (Prokaryotes > Bacteria > Mycoplasmatota > Mycoplasma)
Projected from a reference pathway through KEGG orthologs, so not all of it need apply to this organism.
Class: Metabolism > Amino acid metabolism

## Reactions
* Enzyme N6-(dihydrolipoyl)lysine => Enzyme N6-(lipoyl)lysine. Enzyme N6-(dihydrolipoyl)lysine + NAD+ <=> Enzyme N6-(lipoyl)lysine + NADH + H+ (R07618, EC 1.8.1.4). Catalysed by dihydrolipoyl dehydrogenase: lpdA (MCRO_0413).
* 4-Trimethylammoniobutanal => 4-Trimethylammoniobutanoate. 4-Trimethylammoniobutanal + NAD+ + H2O <=> 4-Trimethylammoniobutanoate + NADH + H+ (R03283, EC 1.2.1.3). Catalysed by aldehyde dehydrogenase (NAD+): MCRO_0539.
